Pathway: Amino sugar and nucleotide sugar metabolism - Methanohalophilus mahii
KEGG pathway mmh00520
Organism: Methanohalophilus mahii (Prokaryotes > Archaea > Methanobacteriota > Methanohalophilus)
The steps and any description are KEGG's general ones. This genome's genes are matched to them by orthology.
Class: Metabolism > Glycan biosynthesis and metabolism

## UDP-GlcNAc biosynthesis, prokaryotes, Fru-6P => UDP-GlcNAc (module M00909, complete in this genome)
Step 1: D-Fructose 6-phosphate => D-Glucosamine 6-phosphate. L-Glutamine + D-Fructose 6-phosphate <=> L-Glutamate + D-Glucosamine 6-phosphate (R00768, EC 2.6.1.16). Catalysed by glutamine---fructose-6-phosphate transaminase (isomerizing): Mmah_0053.
Step 2: D-Glucosamine 6-phosphate <=> alpha-D-Glucosamine 1-phosphate. alpha-D-Glucosamine 1-phosphate <=> D-Glucosamine 6-phosphate (R02060, EC 5.4.2.10). Catalysed by phosphoglucosamine mutase: Mmah_0054.
Step 3: alpha-D-Glucosamine 1-phosphate => N-Acetyl-alpha-D-glucosamine 1-phosphate. Acetyl-CoA + alpha-D-Glucosamine 1-phosphate <=> CoA + N-Acetyl-alpha-D-glucosamine 1-phosphate (R05332, EC 2.3.1.157). Catalysed by UDP-N-acetylglucosamine diphosphorylase / glucose-1-phosphate thymidylyltransferase / UDP-N-acetylgalactosamine diphosphorylase / glucosamine-1-phosphate N-acetyltransferase / galactosamine-1-phosphate N-acetyltransferase: Mmah_0055.
Step 4: N-Acetyl-alpha-D-glucosamine 1-phosphate => UDP-N-acetyl-alpha-D-glucosamine. UTP + N-Acetyl-alpha-D-glucosamine 1-phosphate <=> Diphosphate + UDP-N-acetyl-alpha-D-glucosamine (R00416, EC 2.7.7.23). Catalysed by UDP-N-acetylglucosamine diphosphorylase / glucose-1-phosphate thymidylyltransferase / UDP-N-acetylgalactosamine diphosphorylase / glucosamine-1-phosphate N-acetyltransferase / galactosamine-1-phosphate N-acetyltransferase: Mmah_0055.

## GDP-Man biosynthesis, Fru-6P => GDP-Man (module M01000, complete in this genome)
Step 1: D-Fructose 6-phosphate <=> D-Mannose 6-phosphate. D-Mannose 6-phosphate <=> D-Fructose 6-phosphate (R00772, EC 5.3.1.8). Catalysed by mannose-1-phosphate guanylyltransferase / mannose-6-phosphate isomerase: Mmah_0081.
Step 2: D-Mannose 6-phosphate <=> D-Mannose 1-phosphate (R01818, EC 5.4.2.8). Catalysed by phosphomannomutase / phosphoglucomutase: phosphomannomutase (Mmah_0304).
Step 3: D-Mannose 1-phosphate <=> GDP-mannose. GTP + D-Mannose 1-phosphate <=> Diphosphate + GDP-mannose (R00885, EC 2.7.7.13). Catalysed by mannose-1-phosphate guanylyltransferase: Mmah_0408; mannose-1-phosphate guanylyltransferase / mannose-6-phosphate isomerase: Mmah_0081.

## UDP-GalNAc biosynthesis, Fru-6P => UDP-GalNAc (module M01002, partly present)
Step 1: D-Fructose 6-phosphate => D-Glucosamine 6-phosphate. Reaction R00768 (Mmah_0053), as in step 1 of module M00909.
Step 2: D-Glucosamine 6-phosphate <=> D-Galactosamine 6-phosphate. Reaction R12220. No gene is listed for this step.
Step 3: D-Galactosamine 6-phosphate <=> alpha-D-Galactosamine 1-phosphate. Reaction R12221. No gene is listed for this step.
Step 4: alpha-D-Galactosamine 1-phosphate => N-Acetyl-alpha-D-galactosamine 1-phosphate. Acetyl-CoA + alpha-D-Galactosamine 1-phosphate <=> CoA + N-Acetyl-alpha-D-galactosamine 1-phosphate (R12242, EC 2.3.1.276). Catalysed by UDP-N-acetylglucosamine diphosphorylase / glucose-1-phosphate thymidylyltransferase / UDP-N-acetylgalactosamine diphosphorylase / glucosamine-1-phosphate N-acetyltransferase / galactosamine-1-phosphate N-acetyltransferase: Mmah_0055.
Step 5: N-Acetyl-alpha-D-galactosamine 1-phosphate <=> UDP-N-acetyl-D-galactosamine. UTP + N-Acetyl-alpha-D-galactosamine 1-phosphate <=> Diphosphate + UDP-N-acetyl-D-galactosamine (R10183, EC 2.7.7.83). Catalysed by UDP-N-acetylglucosamine diphosphorylase / glucose-1-phosphate thymidylyltransferase / UDP-N-acetylgalactosamine diphosphorylase / glucosamine-1-phosphate N-acetyltransferase / galactosamine-1-phosphate N-acetyltransferase: Mmah_0055.

## UDP-Glc biosynthesis, Glc => UDP-Glc (module M00549, partly present)
Step 1: alpha-D-Glucose => alpha-D-Glucose 6-phosphate. Reaction R01786 or R02189. No gene is listed for this step.
Step 2: alpha-D-Glucose 6-phosphate <=> D-Glucose 1-phosphate. D-Glucose 1-phosphate <=> alpha-D-Glucose 6-phosphate (R00959, EC 5.4.2.2). Catalysed by phosphomannomutase / phosphoglucomutase: phosphomannomutase.
Step 3: D-Glucose 1-phosphate <=> UDP-glucose. UTP + D-Glucose 1-phosphate <=> Diphosphate + UDP-glucose (R00289, EC 2.7.7.9). Catalysed by UTP--glucose-1-phosphate uridylyltransferase: Mmah_0120.

## Further reactions
UDP-glucose => UDP-glucuronate. UDP-glucose + H2O + 2 NAD+ <=> UDP-glucuronate + 2 NADH + 2 H+ (R00286, EC 1.1.1.22). Catalysed by UDPglucose 6-dehydrogenase: Mmah_1928.
alpha-D-Galactose 1-phosphate <=> UDP-alpha-D-galactose. UDP-glucose + alpha-D-Galactose 1-phosphate <=> D-Glucose 1-phosphate + UDP-alpha-D-galactose (R00955, EC 2.7.7.12). Catalysed by UDPglucose--hexose-1-phosphate uridylyltransferase: Mmah_0769.
UDP-glucose <=> UDP-alpha-D-galactose (R00291, EC 5.1.3.2). Catalysed by UDP-glucose 4-epimerase: Mmah_0080, Mmah_0113.
alpha-D-Glucose 6-phosphate <=> beta-D-Fructose 6-phosphate (R02740, EC 5.3.1.9). Catalysed by glucose-6-phosphate isomerase, archaeal: Mmah_1806.
alpha-D-Glucose 6-phosphate <=> D-Fructose 6-phosphate (R13199, EC 5.3.1.9). Catalysed by glucose-6-phosphate isomerase, archaeal: Mmah_1806.
D-Glucose 1-phosphate => dTDP-glucose. dTTP + D-Glucose 1-phosphate <=> Diphosphate + dTDP-glucose (R02328, EC 2.7.7.24). Catalysed by UDP-N-acetylglucosamine diphosphorylase / glucose-1-phosphate thymidylyltransferase / UDP-N-acetylgalactosamine diphosphorylase / glucosamine-1-phosphate N-acetyltransferase / galactosamine-1-phosphate N-acetyltransferase: Mmah_0055.
GDP-L-fucose <=> GDP-4-dehydro-6-deoxy-D-mannose. GDP-L-fucose + NADP+ <=> GDP-4-dehydro-6-deoxy-D-mannose + NADPH + H+ (R05692, EC 1.1.1.271). Catalysed by GDP-L-fucose synthase: Mmah_0089.

## Other genes on the map
Mmah_0082: GDP-mannose 4,6-dehydratase [K01711; EC 4.2.1.47]

## Modules complete in this genome
UDP-GlcNAc biosynthesis, prokaryotes, Fru-6P => UDP-GlcNAc (M00909)
GDP-Man biosynthesis, Fru-6P => GDP-Man (M01000)
